Methionine biosynthesis in Proteiniborus MB09-C3

Genome GCF_030263895.1 (Clostridia); 2 of 10 orthologous groups present.

- MetC, Cystathionine gamma-synthase (COG0626; EC 2.5.1.48): QO263_RS04515 (WP_285626893.1, 400 aa), QO263_RS06910 (WP_285628022.1, 396 aa)
- MetK, S-adenosylmethionine synthetase (COG0192; EC 2.5.1.6): QO263_RS18505 (WP_285624737.1, 395 aa)
Not found in this genome: ThrA (COG0460), MetA (COG1897), MET2 (COG2021), MET17 (COG2873), MetE (COG0620), MetH1 (COG0646), MetH2 (COG1410), MetK2 (COG1812)
